Pathway: Atrazine degradation - Phytobacter diazotrophicus
KEGG pathway pdz00791
Organism: Phytobacter diazotrophicus (Prokaryotes > Bacteria > Enterobacteria > Phytobacter)
Genes are placed on KEGG's reference pathway by orthology. The organism may not use every step.
Class: Metabolism > Xenobiotics biodegradation and metabolism

Reactions:
  Urea => Urea-1-carboxylate. ATP + Urea + HCO3- <=> ADP + Orthophosphate + Urea-1-carboxylate (R00774, EC 6.3.4.6). Catalysed by urea/guanidine carboxylase: uca (HHA33_19490).
  Urea-1-carboxylate => CO2. Urea-1-carboxylate + H2O <=> 2 CO2 + 2 Ammonia (R00005, EC 3.5.1.54). Catalysed by allophanate hydrolase: atzF (HHA33_19485).
  ATP + Guanidine + HCO3- <=> ADP + Orthophosphate + Carboxyguanidine (R13626, EC 6.3.4.26). Catalysed by urea/guanidine carboxylase: uca.
  Carboxyguanidine + H2O <=> Urea-1-carboxylate + Ammonia (R13628, EC 3.5.1.140). Catalysed by carboxyguanidine deiminase: HHA33_19500; carboxyguanidine deiminase: HHA33_19495.
  Triuret + H2O <=> 1-Carboxybiuret + Ammonia (R13636, EC 3.5.2.-). Catalysed by triuret hydrolase: HHA33_03275.
